A KEGG organism pathway
Organism: Methylotenera versatilis (Prokaryotes > Bacteria > Betaproteobacteria > Methylotenera)
Derived from the reference map by orthology, which does not show that the pathway is active here.

Reaction sequence 1 (genes listed for only part of it)
(1) L-Glutamate => 4-Aminobutanoate. Reaction R00261. No gene is listed for this step.
(2) 4-Aminobutanoate <=> Succinate semialdehyde. 4-Aminobutanoate + 2-Oxoglutarate <=> Succinate semialdehyde + L-Glutamate (R01648, EC 2.6.1.19). Catalysed by 4-aminobutyrate aminotransferase: M301_1071; 4-aminobutyrate aminotransferase / (S)-3-amino-2-methylpropionate transaminase / 5-aminovalerate transaminase: M301_1785.
(3) Succinate semialdehyde => Succinate. Succinate semialdehyde + NAD+ + H2O <=> Succinate + NADH + H+ (R00713, EC 1.2.1.16). Catalysed by succinate-semialdehyde dehydrogenase / glutarate-semialdehyde dehydrogenase: M301_1069. Alternatively: Succinate semialdehyde + NADP+ + H2O <=> Succinate + NADPH + H+ (R00714, EC 1.2.1.16, 1.2.1.79). Catalysed by succinate-semialdehyde dehydrogenase / glutarate-semialdehyde dehydrogenase: M301_1069.

Further reactions
- L-Glutamate <=> Ammonia + 2-Oxoglutarate. L-Glutamate + NADP+ + H2O <=> 2-Oxoglutarate + Ammonia + NADPH + H+ (R00248, EC 1.4.1.13). Catalysed by glutamate synthase (NADPH) large chain: M301_2765; glutamate synthase (NADPH) small chain: M301_2764.
- L-Glutamine + 2-Oxoglutarate => L-Glutamate. 2 L-Glutamate + NADP+ <=> L-Glutamine + 2-Oxoglutarate + NADPH + H+ (R00114, EC 1.4.1.13). Catalysed by glutamate synthase (NADPH) large chain: M301_2765; glutamate synthase (NADPH) small chain: M301_2764.
- L-Glutamate => L-Glutamine. ATP + L-Glutamate + Ammonia <=> ADP + Orthophosphate + L-Glutamine (R00253, EC 6.3.1.2). Catalysed by glutamine synthetase: M301_1028, M301_1063, M301_1417, M301_2001, M301_2221.
- L-Glutamine => Ammonia + L-Glutamate. L-Glutamine + H2O <=> L-Glutamate + Ammonia (R00256, EC 6.3.5.5). Catalysed by carbamoyl-phosphate synthase large subunit: M301_1998; carbamoyl-phosphate synthase small subunit: M301_2000.
- L-Glutamine => Carbamoyl phosphate. 2 ATP + L-Glutamine + HCO3- + H2O <=> 2 ADP + Orthophosphate + L-Glutamate + Carbamoyl phosphate (R00575, EC 6.3.5.5). Catalysed by carbamoyl-phosphate synthase large subunit: M301_1998; carbamoyl-phosphate synthase small subunit: M301_2000.
- L-Glutamine => D-Glucosamine 6-phosphate. L-Glutamine + D-Fructose 6-phosphate <=> L-Glutamate + D-Glucosamine 6-phosphate (R00768, EC 2.6.1.16). Catalysed by glutamine---fructose-6-phosphate transaminase (isomerizing): M301_2779.
- L-Glutamine => 5-Phosphoribosylamine. 5-Phosphoribosylamine + Diphosphate + L-Glutamate <=> L-Glutamine + 5-Phospho-alpha-D-ribose 1-diphosphate + H2O (R01072, EC 2.4.2.14). Catalysed by amidophosphoribosyltransferase: M301_1184.
- L-Alanine <=> Pyruvate. L-Alanine + 2-Oxoglutarate <=> Pyruvate + L-Glutamate (R00258, EC 2.6.1.2). Catalysed by alanine-synthesizing transaminase: M301_1098.
- L-Aspartate <=> Oxaloacetate. L-Aspartate + 2-Oxoglutarate <=> Oxaloacetate + L-Glutamate (R00355, EC 2.6.1.1). Catalysed by aspartate aminotransferase: M301_1439.
- L-Aspartate => Oxaloacetate. L-Aspartate + H2O + Oxygen <=> Oxaloacetate + Ammonia + Hydrogen peroxide (R00357, EC 1.4.3.16). Catalysed by L-aspartate oxidase: M301_1957.
- L-Aspartate => N6-(1,2-Dicarboxyethyl)-AMP. GTP + IMP + L-Aspartate <=> GDP + Orthophosphate + N6-(1,2-Dicarboxyethyl)-AMP (R01135, EC 6.3.4.4). Catalysed by adenylosuccinate synthase: M301_0949.
- N6-(1,2-Dicarboxyethyl)-AMP => Fumarate. N6-(1,2-Dicarboxyethyl)-AMP <=> Fumarate + AMP (R01083, EC 4.3.2.2). Catalysed by adenylosuccinate lyase: M301_0683.
- L-Aspartate => N-Carbamoyl-L-aspartate. Carbamoyl phosphate + L-Aspartate <=> Orthophosphate + N-Carbamoyl-L-aspartate (R01397, EC 2.1.3.2). Catalysed by aspartate carbamoyltransferase catalytic subunit: M301_0651.
- L-Aspartate => N-(L-Arginino)succinate. ATP + L-Citrulline + L-Aspartate <=> AMP + Diphosphate + N-(L-Arginino)succinate (R01954, EC 6.3.4.5). Catalysed by argininosuccinate synthase: M301_0895.
- N-(L-Arginino)succinate => Fumarate. N-(L-Arginino)succinate <=> Fumarate + L-Arginine (R01086, EC 4.3.2.1). Catalysed by argininosuccinate lyase: M301_0076.

The pathway described above: Alanine, aspartate and glutamate metabolism - Methylotenera versatilis
KEGG pathway meh00250
Class: Metabolism > Amino acid metabolism
